# Oxidative phosphorylation - Chromobacterium violaceum
KEGG pathway cvi00190
Organism: Chromobacterium violaceum (Prokaryotes > Bacteria > Betaproteobacteria > Chromobacterium)
The steps and any description are KEGG's general ones. This genome's genes are matched to them by orthology.
Class: Metabolism > Energy metabolism

[Reactions]
* Succinate + Quinone => Fumarate + Hydroquinone. Quinone + Succinate <=> Hydroquinone + Fumarate (R02164, EC 1.3.5.1). Catalysed by succinate dehydrogenase flavoprotein subunit: sdhA (CV_1067); succinate dehydrogenase iron-sulfur subunit: sdhB (CV_1068); succinate dehydrogenase cytochrome b subunit: sdhC (CV_1065); succinate dehydrogenase membrane anchor subunit: sdhD (CV_1066); succinate dehydrogenase flavoprotein subunit: frdA (CV_3369); succinate dehydrogenase iron-sulfur subunit: frdB (CV_3368); succinate dehydrogenase subunit C: frdC (CV_3367); succinate dehydrogenase subunit D: frdD (CV_3366).
* Ubiquinone + NADH + H+ => Ubiquinol + NAD+. Ubiquinone + NADH + H+ + 4 H+ <=> Ubiquinol + NAD+ + 4 H+ (R11945, EC 7.1.1.2). Catalysed by NADH-quinone oxidoreductase subunit A: nuoA1 (CV_0633), nuoA2 (CV_0941); NADH-quinone oxidoreductase subunit B: nuoB1 (CV_2755), nuoB2 (CV_0942); NADH-quinone oxidoreductase subunit C: nuoC (CV_0943); NADH-quinone oxidoreductase subunit D: nuoD (CV_0944); NADH-quinone oxidoreductase subunit E: nuoE (CV_0945); NADH-quinone oxidoreductase subunit F: nuoF (CV_0946); NADH-quinone oxidoreductase subunit G: nuoG (CV_0947); NADH-quinone oxidoreductase subunit H: nuoH (CV_0948); NADH-quinone oxidoreductase subunit I: nuoI (CV_0949); NADH-quinone oxidoreductase subunit J: nuoJ (CV_0950); NADH-quinone oxidoreductase subunit K: nuoK (CV_0951); NADH-quinone oxidoreductase subunit L: nuoL (CV_0952); NADH-quinone oxidoreductase subunit M: nuoM (CV_0953); NADH-quinone oxidoreductase subunit N: nuoN (CV_0954).

[Other genes on the map]
* ndh (CV_0992): NAD(P)H2 dehydrogenase [K03885; EC 1.6.5.9]
* petA (CV_4008): ubiquinol-cytochrome c reductase [K00411; EC 7.1.1.8]
* petB (CV_4007): ubiquinol-cytochrome c reductase [K00412]
* petC (CV_4006): ubiquinol-cytochrome c reductase [K00413]
* ctaB (CV_0607): protoheme IX farnesyltransferase [K02257; EC 2.5.1.141]
* cyoE (CV_3992): farnesyl-diphosphate farnesyltransferase [K02257; EC 2.5.1.141]
* cyoD (CV_3993): cytochrome o ubiquinol oxidase subunit IV [K02300]
* coxC (CV_0603): cytochrome-c oxidase, subunit III [K02276; EC 7.1.1.9]
* coxA (CV_0600): cytochrome-c oxidase, subunit I [K02274; EC 7.1.1.9]
* coxB (CV_0599): cytochrome-c oxidase, subunit II [K02275; EC 7.1.1.9]
* ctaG (CV_0601): cytochrome C oxidase assembly transmembrane protein [K02258]
* ctaA (CV_0606): cytochrome aa3 oxidase assembly protein [K02259; EC 1.17.99.9]
* CV_1174: probable cytochrome-c oxidase, subunit I [K00404; EC 7.1.1.9]
* CV_1173: probable cytochrome-c oxidase, subunit II [K00405]
* CV_1172: hypothetical protein [K00407]
* CV_1171: probable cytochrome-c oxidase, subunit III [K00406]
* cyoC (CV_3994): cytochrome o ubiquinol oxidase, subunit III [K02299]
* cyoB (CV_3995): cytochrome o ubiquinol oxidase, subunit I [K02298; EC 7.1.1.3]
* cyoA (CV_3996): cytochrome o ubiquinol oxidase, subunit II [K02297; EC 7.1.1.3]
* cioA (CV_3658): cyanide insensitive terminal oxidase [K00425; EC 7.1.1.7]
* cioB (CV_3657): cytochrome bd-I oxidase subunit II [K00426; EC 7.1.1.7]
* CV_0175: probable cytochrome C transmembrane protein [K08738]
* atpA (CV_0670): ATP synthase F1, alpha subunit [K02111; EC 7.1.2.2, 7.2.2.1]
* atpD (CV_0672): H+-transporting two-sector ATPase, beta subunit [K02112; EC 7.1.2.2, 7.2.2.1]
* atpG (CV_0671): H+-transporting two-sector ATPase, gamma subunit [K02115]
* atpH (CV_0669): ATP synthase F1, delta subunit [K02113]
* atpC (CV_0673): H+-transporting two-sector ATPase, epsilon subunit [K02114]
* atpB (CV_0666): ATP synthase F0, A subunit [K02108]
* atpF (CV_0668): ATP synthase F0, B subunit [K02109]
* atpE (CV_0667): ATP synthase F0, C subunit [K02110]
* ppa (CV_3372): inorganic diphosphatase [K01507; EC 3.6.1.1]
* ppK (CV_3357): polyphosphate kinase [K00937; EC 2.7.4.1]
* CV_1720: probable UDP-galactose-lipid carrier transferase [K22468; EC 2.7.4.34]

[Modules complete in this genome]
* Fumarate reductase, prokaryotes (M00150)
* Cytochrome c oxidase, cbb3-type (M00156)
* NADH:quinone oxidoreductase, prokaryotes (M00144)
* Succinate dehydrogenase, prokaryotes (M00149)
* Cytochrome bc1 complex respiratory unit (M00151)
* Cytochrome c oxidase, prokaryotes (M00155)
* Cytochrome o ubiquinol oxidase (M00417)
* F-type ATPase, prokaryotes and chloroplasts (M00157)
